Pathway: Porphyrin metabolism - Roseimicrobium sp. ORNL1
KEGG pathway roo00860
Organism: Roseimicrobium sp. ORNL1 (Prokaryotes > Bacteria > Verrucomicrobiota > Roseimicrobium)
Derived from the reference map by orthology, which does not show that the pathway is active here.
Class: Metabolism > Metabolism of cofactors and vitamins

Siroheme biosynthesis, glutamyl-tRNA => siroheme (module M00846, partly present)
1. L-Glutamyl-tRNA(Glu) => (S)-4-Amino-5-oxopentanoate. L-Glutamyl-tRNA(Glu) + NADPH + H+ <=> (S)-4-Amino-5-oxopentanoate + tRNA(Glu) + NADP+ (R04109, EC 1.2.1.70). Catalysed by glutamyl-tRNA reductase: G5S37_24760.
2. (S)-4-Amino-5-oxopentanoate => 5-Aminolevulinate. 5-Aminolevulinate <=> (S)-4-Amino-5-oxopentanoate (R02272, EC 5.4.3.8). Catalysed by glutamate-1-semialdehyde 2,1-aminomutase: hemL (G5S37_01540), G5S37_01610.
3. 5-Aminolevulinate => Porphobilinogen. 2 5-Aminolevulinate <=> Porphobilinogen + 2 H2O (R00036, EC 4.2.1.24). Catalysed by porphobilinogen synthase: hemB (G5S37_19435).
4. Porphobilinogen => Hydroxymethylbilane. 4 Porphobilinogen + H2O <=> Hydroxymethylbilane + 4 Ammonia (R00084, EC 2.5.1.61). Catalysed by hydroxymethylbilane synthase: hemC (G5S37_24765).
5. Hydroxymethylbilane => Uroporphyrinogen III. Hydroxymethylbilane <=> Uroporphyrinogen III + H2O (R03165, EC 4.2.1.75). Catalysed by uroporphyrinogen III methyltransferase / synthase: cobA (G5S37_24775).
6. Uroporphyrinogen III => Precorrin 2. 2 S-Adenosyl-L-methionine + Uroporphyrinogen III <=> 2 S-Adenosyl-L-homocysteine + Precorrin 2 (R03194, EC 2.1.1.107). Catalysed by uroporphyrinogen III methyltransferase / synthase: cobA.
7. Precorrin 2 => Sirohydrochlorin. Reaction R03947. No gene is listed for this step.
8. Sirohydrochlorin => Siroheme. Reaction R02864. No gene is listed for this step.

Further reactions
Sirohydrochlorin => Cobalt-sirohydrochlorin. Sirohydrochlorin + Cobalt ion <=> Cobalt-sirohydrochlorin + 2 H+ (R05807, EC 4.99.1.3). Catalysed by sirohydrochlorin cobaltochelatase: G5S37_15625, G5S37_21135.
Hydrogenobyrinate a,c diamide => Cob(II)yrinate a,c diamide. Hydrogenobyrinate a,c diamide + Cobalt ion + ATP + H2O <=> Cob(II)yrinate a,c diamide + Orthophosphate + ADP + H+ (R05227, EC 6.6.1.2). Catalysed by cobaltochelatase CobN: G5S37_05175.
Cob(II)yrinate a,c diamide => Adenosyl cobyrinate a,c diamide. 2 ATP + 2 Cob(II)yrinate a,c diamide + [Reduced NADPH---hemoprotein reductase] <=> 2 Triphosphate + 2 Adenosyl cobyrinate a,c diamide + [Oxidized NADPH---hemoprotein reductase] (R12184, EC 2.5.1.17). Catalysed by cob(I)alamin adenosyltransferase: G5S37_07915.
Fe-coproporphyrin III => Heme. Fe-coproporphyrin III + 2 Hydrogen peroxide <=> Heme + 2 CO2 + 4 H2O (R11522, EC 1.3.98.5). Catalysed by hydrogen peroxide-dependent heme synthase: G5S37_01735.
Cob(I)yrinate a,c diamide => Adenosyl cobyrinate a,c diamide. Cob(I)yrinate a,c diamide + ATP <=> Adenosyl cobyrinate a,c diamide + Triphosphate (R05220, EC 2.5.1.17). Catalysed by cob(I)alamin adenosyltransferase: G5S37_07915.
Heme => Heme O. Heme + H2O + trans,trans-Farnesyl diphosphate <=> Heme O + Diphosphate (R07411, EC 2.5.1.141). Catalysed by heme o synthase: cyoE (G5S37_04705).
Heme O => Heme A. Heme O + H2O + 2 Acceptor <=> Heme A + 2 Reduced acceptor (R07412, EC 1.17.99.9). Catalysed by heme a synthase: G5S37_04700.
Cob(I)alamin => Cobamide coenzyme. ATP + Cob(I)alamin <=> Triphosphate + Cobamide coenzyme (R01492, EC 2.5.1.17). Catalysed by cob(I)alamin adenosyltransferase: G5S37_07915.
Cobinamide => Adenosyl cobinamide. ATP + Cobinamide <=> Triphosphate + Adenosyl cobinamide (R07268, EC 2.5.1.17). Catalysed by cob(I)alamin adenosyltransferase: G5S37_07915.
